Organism: Daucus carota
Source: MapMan bin assignment (PLAZA 5.0)

Component EXO70 (27):
DCAR_000798, DCAR_000799, DCAR_003072, DCAR_004411, DCAR_004415, DCAR_004416, DCAR_004417, DCAR_004418, DCAR_004419, DCAR_004421, DCAR_004422, DCAR_005302, DCAR_006011, DCAR_006249, DCAR_006330, DCAR_007488, DCAR_009175, DCAR_009877, DCAR_014490, DCAR_014943, DCAR_018216, DCAR_018232, DCAR_022669, DCAR_022686, DCAR_024646,
DCAR_025430, DCAR_026421

Component SEC3 (3):
DCAR_019495, DCAR_019500, DCAR_020951

Component SEC5 (1):
DCAR_014431

Component SEC6 (2):
DCAR_013169, DCAR_009600

Component SEC8 (1):
DCAR_019085

Component SEC10 (1):
DCAR_006948

Component SEC15 (3):
DCAR_002847, DCAR_009123, DCAR_013536

Component EXO84 (4):
DCAR_000589, DCAR_001326, DCAR_022627, DCAR_024500

MapMan bin: Vesicle trafficking > exocytic trafficking > Exocyst complex
Identifier: 22.5.1
Parent bin: Vesicle trafficking > exocytic trafficking
Child terms with annotated genes: Vesicle trafficking > exocytic trafficking > Exocyst complex > component EXO70 (27); Vesicle trafficking > exocytic trafficking > Exocyst complex > component SEC3 (3); Vesicle trafficking > exocytic trafficking > Exocyst complex > component SEC5 (1); Vesicle trafficking > exocytic trafficking > Exocyst complex > component SEC6 (2); Vesicle trafficking > exocytic trafficking > Exocyst complex > component SEC8 (1); Vesicle trafficking > exocytic trafficking > Exocyst complex > component SEC10 (1); Vesicle trafficking > exocytic trafficking > Exocyst complex > component SEC15 (3); Vesicle trafficking > exocytic trafficking > Exocyst complex > component EXO84 (4)
